Clusters of the STRING functional association network
Organism: Prevotella melaninogenica ATCC 25845

Mixed, incl. TRAM domain, and Type 1 protein exporter: ADK96170.1, ADK96013.1, ADK95686.1, ADK95794.1, miaB
Mixed, incl. Alanine racemase, N-terminal, and Nucleotide diphosphatase activity: ADK97154.1, maf, rlmH, ADK97203.1, ADK97320.1
Mixed, incl. Outer membrane efflux protein, and HlyD family secretion protein: ADK96206.1, ADK96467.1, ADK95261.1, ADK95514.1, ADK96248.1, ADK95920.1, ADK95240.1, ADK96190.1, ADK95936.1, ADK95405.1, ADK96400.1, ADK95652.1, ADK95878.1, lolD, ADK95863.1, ADK95747.1, ADK95286.1, ADK95247.1, ADK96076.1, ADK97487.1, ADK97108.1, ADK96776.1, ADK96628.1, ADK97237.1, ADK96970.1
Mixed, incl. Outer membrane efflux protein, and HlyD family secretion protein: ADK96206.1, ADK96467.1, ADK95261.1, ADK95514.1, ADK96248.1, ADK95920.1, ADK95240.1, ADK96190.1, ADK95936.1, ADK95405.1, ADK96400.1, ADK97108.1, ADK96776.1, ADK96628.1
MMPL family, and RND efflux pump, membrane fusion protein: ADK96206.1, ADK96467.1, ADK95261.1, ADK97108.1, ADK96776.1, ADK96628.1
Mixed, incl. Aerobic electron transport chain, and Transporter complex: ADK95514.1, ADK96248.1, ADK95920.1, ADK95240.1, ADK96190.1, ADK95936.1, ADK95405.1
Mixed, incl. FtsX-like permease family, and Lipoprotein transport: ADK95652.1, ADK95878.1, lolD, ADK95863.1, ADK95286.1, ADK97487.1
Ribosome: tsf, rpsB, rpsI, rplM, tuf, rplK, rplA, rplJ, rplL, rpsL, rpsG, fusA, rpsJ, rplC, rplD, rplW, rplB, rpsS, rplV, rpsC, rplP, rpmC, rpsQ, rplN, rplX, rplE, rpsN, rpsH, rplF, rplR, rpsE, rpmD, rplO, secY, infA, rpmJ, rpsM, rpsK, rpsD, rpoA, rplQ, rplS, rpsO, rplU, rpmA, rplY, rpmF, rpsA, rpmI, rplT, ADK97002.1, rpsF, rpsR, rplI, rpsP, rpmG, rpmB
Ribosome: rpsB, rpsI, rplM, rplK, rplA, rplJ, rplL, rpsL, rpsG, rpsJ, rplC, rplD, rplW, rplB, rpsS, rplV, rpsC, rplP, rpmC, rpsQ, rplN, rplX, rplE, rpsN, rpsH, rplF, rplR, rpsE, rpmD, rplO, secY, infA, rpmJ, rpsM, rpsK, rpsD, rpoA, rplQ, rplS, rpsO, rplU, rpmA, rplY, rpmF, rpmI, rplT, rpsF, rpsR, rplI, rpsP, rpmG, rpmB
rRNA-binding: rpsL, rpsG, rpsJ, rplC, rplD, rplW, rplB, rpsS, rplV, rpsC, rplP, rpmC, rpsQ, rplN, rplX, rplE, rpsN, rpsH, rplF, rplR, rpsE, rpmD, rplO, secY, infA, rpsM, rpsK, rpsD, rpoA
rRNA-binding: rplC, rplD, rplW, rplB, rplV, rplP, rpmC, rplN, rplX, rplE, rpsH, rplF, rplR, rpsE, rpmD, rplO, secY
Mixed, incl. KOW, and Nucleotide-binding alpha-beta plait domain superfamily: rplC, rplD, rplW, rplV, rpmC, rplX
rRNA-binding: rplB, rplP, rplN, rplE, rpsH, rplF, rpsE, secY
Small ribosomal subunit, and rRNA-binding: rpsL, rpsG, rpsJ, rpsS, rpsC, rpsQ, rpsN, infA, rpsM, rpsK, rpsD, rpoA
Mixed, incl. Small ribosomal subunit, and K Homology domain, type 2: rpsL, rpsG, rpsJ, rpsS, rpsC, rpsQ, rpsN
Ribosome: rpsB, rpsI, rplM, rplK, rplA, rplJ, rplL, rplS, rpsO, rplU, rpmA, rpmF, rpmI, rplT, rpsF, rpsR, rplI, rpsP, rpmG, rpmB
Ribosome: rpsB, rpsI, rplM, rplK, rplA, rplJ, rplL, rplS, rpsO, rplU, rpmA, rpsF, rpsR, rplI, rpsP
Small ribosomal subunit, and Structural constituent of ribosome: rpsB, rpsI, rplM, rpsO, rpsP
Mixed, incl. Large ribosomal subunit rRNA binding, and Translation regulation: rplK, rplA, rplJ, rplL, rpsF, rpsR, rplI
Mixed, incl. L28p-like, and Ribosomal protein L2, domain 2: rpsT, rpsU, rpmH, efp, rpmE
Bacterial DNA-binding protein: ADK96479.1, ADK95540.1, ADK95471.1, ADK96988.1, ADK97279.1
Ribosomal small subunit biogenesis, and tRNA pseudouridine synthesis: rimP, nusA, infB, truB, rbfA
Proton-transporting ATP synthase complex: atpD, ADK97352.1, atpB, atpE, atpH, atpA, atpG
RNA polymerase, and UvrB, interaction domain: rpoB, rpoC, mfd, greA, ADK97447.1
Mixed, incl. Translation regulation, and SpoU rRNA Methylase family: rnc, cgtA, rsfS, thrS, ADK97418.1
Translocation: secE, secG, secD, secA, yidC
tRNA aminoacylation: leuS, gltX, hisS, lysS, glyS, asnS, argS, metG, tyrS, pheS, ileS, aspS, glnS, valS, pheT, serS, proS
Aminoacyl-tRNA synthetase: leuS, gltX, lysS, asnS, argS, metG, tyrS, pheS, ileS, glnS, pheT, proS
Aminoacyl-tRNA synthetase, class Ia, anticodon-binding: leuS, gltX, argS, metG, ileS
Mixed, incl. C-methyltransferase activity, and Pyridoxine metabolic process: rlmN, pdxA, ADK96209.1, ADK96072.1, ADK95259.1
IPP transferase, and RNA-binding domain, S1: pnp, ADK95206.1, miaA, miaA-2, rho, ADK97312.1
Mixed, incl. Chaperone, and Band 7 domain: ADK95897.1, ADK95226.1, clpB, groL, groS, ADK95216.1, ADK96142.1, ADK96018.1, hflB, dnaK, clpX, clpP, ADK95787.1, ADK96946.1, ADK96607.1, ADK96756.1, dnaJ, grpE
Chaperone, and Chaperone DnaJ, C-terminal: clpB, groL, groS, ADK96018.1, dnaK, ADK96946.1, ADK96607.1, ADK96756.1, dnaJ, grpE
Protein folding chaperone, and Chaperone DnaJ, C-terminal: groL, groS, dnaK, ADK96946.1, ADK96607.1
DNA topoisomerase, type IIA-like domain superfamily, and OBG-type guanine nucleotide-binding (G) domain: ychF, lgt, ADK95619.1, gyrB, ADK95350.1, gyrA
Ribonucleoside-diphosphate reductase activity, and RelA/SpoT: ADK95304.1, ADK95535.1, ADK96326.1, ADK96710.1, ADK96757.1
Mixed, incl. tRNA modification, and rRNA processing: gidA, yeaZ, ADK96510.1, typA, rumA, ksgA, era, ADK96373.1, rnr, trmE, trmB, tsaD, gidB, tilS, ADK96904.1, ADK96875.1, ADK96783.1, ADK96950.1, ADK97348.1
Mixed, incl. RNA methyltransferase activity, and GTP binding domain: gidA, rumA, ksgA, era, rnr, trmE, trmB, gidB, tilS, ADK96904.1, ADK96875.1, ADK96783.1, ADK96950.1, ADK97348.1
RNA (guanine-N7)-methylation, and TRAM domain: gidA, rumA, trmE, trmB, gidB
Mixed, incl. Lipoprotein transport, and Queuosine biosynthesis protein QueC: tilS, ADK96904.1, ADK96783.1, ADK96950.1, ADK97348.1
